Membrane bioenergetics in Opitutus terrae PB90 1
Subsystem of EMBL GEMs Opitutus terrae PB90 1, a genome-scale metabolic model of Opitutus terrae PB90 1. It holds 3 reactions and 2 genes.
The model file names no subsystems; reactions are grouped by the subsystem or pathway that their identifiers have in BiGG, VMH, KEGG or MetaCyc, so a group may be only a fragment of its pathway.

1. FMN reductase  NADPH dependent (FMNRy)
   FMN + H+ + Nicotinamide adenine dinucleotide phosphate - reduced => Nicotinamide adenine dinucleotide phosphate + Flavin mononucleotide reduced  (cytosol)
   Genes: WP_083767682.1

2. NADH dehydrogenase  Menaquinone 7  no proton (NADH4)
   H+ + Nicotinamide adenine dinucleotide - reduced + Menaquinone 7 => Nicotinamide adenine dinucleotide + Menaquinol 7  (cytosol)
   Genes: WP_012375398.1

3. Nitrate reductase (NTR3B)
   2 H+ [cytosol] + Nitrate [cytosol] + Menaquinol 7 [cytosol] => H2O [cytosol] + Nitrite [cytosol] + 2 H+ [extracellular space] + Menaquinone 7 [cytosol]

Genes: WP_083767682.1, WP_012375398.1